A KEGG organism pathway
Organism: Hetaerina americana (American ruby spot damselfly) (Eukaryotes > Animals > Insects > other Insecta)
Projected from a reference pathway through KEGG orthologs, so not all of it need apply to this organism.

Genes
  Polr2B (139688249): (RefSeq) DNA-directed RNA polymerase II subunit RPB2 [K03010; EC 2.7.7.6]
  Polr2A (139696937): (RefSeq) DNA-directed RNA polymerase II subunit RPB1 [K03006; EC 2.7.7.6]
  Polr2C (139693496): (RefSeq) DNA-directed RNA polymerase II subunit RPB3 [K03011]
  Polr2J (139692110): (RefSeq) DNA-directed RNA polymerase II subunit RPB11 [K03008]
  Polr2D (139696514): (RefSeq) DNA-directed RNA polymerase II subunit Rpb4 [K03012]
  Polr2G (139686317): (RefSeq) DNA-directed RNA polymerase II subunit RPB7 [K03015]
  Polr2I (139687854): (RefSeq) DNA-directed RNA polymerase II subunit RPB9 [K03017]
  Polr2M (139698665): (RefSeq) DNA-directed RNA polymerase II subunit GRINL1A isoform X1 [K21987]
  Polr3B (139700950): (RefSeq) DNA-directed RNA polymerase III subunit RPC2 [K03021; EC 2.7.7.6]
  Polr3A (139687755): (RefSeq) DNA-directed RNA polymerase III subunit RPC1 isoform X1 [K03018; EC 2.7.7.6]
  Polr1D (139690400): (RefSeq) DNA-directed RNA polymerases I and III subunit RPAC2 [K03020]
  Polr1C (139700774): (RefSeq) DNA-directed RNA polymerases I and III subunit RPAC1 isoform X1 [K03027]
  Polr3C (139693335): (RefSeq) DNA-directed RNA polymerase III subunit RPC3 isoform X1 [K03023]
  Polr3D (139686826): (RefSeq) DNA-directed RNA polymerase III subunit RPC4 isoform X1 [K03026]
  139685804: DNA-directed RNA polymerase III subunit RPC5-like [K14721]
  139690648: DNA-directed RNA polymerase III subunit RPC5-like [K14721]
  Polr3F (139692919): (RefSeq) DNA-directed RNA polymerase III subunit RPC6 [K03025]
  Polr3G (139700370): (RefSeq) DNA-directed RNA polymerase III subunit RPC7-like [K03024]
  Polr3H (139687449): (RefSeq) DNA-directed RNA polymerase III subunit RPC8 [K03022]
  Polr3I (139689472): (RefSeq) DNA-directed RNA polymerase III subunit RPC9 [K25304]
  Polr3K (139687972): (RefSeq) DNA-directed RNA polymerase III subunit RPC10 [K03019]
  Polr1B (139687905): (RefSeq) DNA-directed RNA polymerase I subunit RPA2 [K03002; EC 2.7.7.6]
  Polr1A (139695148): (RefSeq) DNA-directed RNA polymerase I subunit RPA1 isoform X1 [K02999; EC 2.7.7.6]
  Polr1H (139688256): (RefSeq) DNA-directed RNA polymerase I subunit RPA12 [K03000]
  Polr1E (139692920): (RefSeq) DNA-directed RNA polymerase I subunit RPA49 [K03005]
  Polr2E (139690369): (RefSeq) DNA-directed RNA polymerases I, II, and III subunit RPABC1 isoform X1 [K03013]
  139686899: DNA-directed RNA polymerases I, II, and III subunit RPABC2-like [K03014]
  Polr2F (139701061): (RefSeq) DNA-directed RNA polymerases I, II, and III subunit RPABC2 [K03014]
  Polr2H (139699096): (RefSeq) DNA-directed RNA polymerases I, II, and III subunit RPABC3 isoform X1 [K03016]
  Polr2K (139687835): (RefSeq) DNA-directed RNA polymerases I, II, and III subunit RPABC4 [K03009]
  Polr2L (139692044): (RefSeq) DNA-directed RNA polymerases I, II, and III subunit RPABC5 [K03007]

Name of this pathway: RNA polymerase - Hetaerina americana (American ruby spot damselfly)
KEGG pathway hamr03020
Class: Genetic Information Processing > Transcription
